AGORA2 Bacillus cereus subsp cytotoxis NVH 391 98: Vitamin B12 metabolism
Organism: Bacillus cereus subsp cytotoxis NVH 391 98
12 reactions and 9 genes.

1. Cobinamide adenyltransferase, EC 2.5.1.17
   ATP + Cobinamide + proton <=> Adenosyl cobinamide + triphosphate(5-)  (cytosol)

2. Adenosyl cobinamide kinase, EC 2.7.1.156
   Adenosyl cobinamide + ATP => Adenosyl cobinamide phosphate + ADP + proton  (cytosol)

3. Adenosyl cobinamide phosphate guanyltransferase, EC 2.7.1.156
   Adenosyl cobinamide phosphate + GTP + proton => Adenosine-GDP-cobinamide + Diphosphate  (cytosol)

4. Adenosylcobalamin 5-phosphate synthase, EC 3.1.3.73
   Adenosine-GDP-cobinamide + N1-(alpha-D-ribosyl)-5,6-dimethylbenzimidazole => Adenosylcobalamin + GMP + proton  (cytosol)

5. precorrin-5 C1-methyltransferase, EC 2.1.1.-
   S-Adenosyl-L-methionine + cobalt-precorrin 5 + Water => Acetaldehyde + S-Adenosyl-L-homocysteine + cobalt-precorrin 6 + proton  (cytosol)
   Genes: BCER98_RS05105 or BCER98_RS05105

6. S adenosyl L methionine precorrin 1 C methyltransferase
   S-Adenosyl-L-methionine + Precorrin 1 <=> S-Adenosyl-L-homocysteine + dihydrosirohydrochlorin  (cytosol)
   Genes: BCER98_RS01205 or cobA

7. S adenosyl L methionine uroporphyrinogen III C methyltransferase
   S-Adenosyl-L-methionine + Uroporphyrinogen III <=> S-Adenosyl-L-homocysteine + proton + Precorrin 1  (cytosol)
   Genes: cobA or BCER98_RS01205

8. sirohydrochlorin dehydrogenase (NAD), EC 1.3.1.76, 2.1.1.107
   dihydrosirohydrochlorin + Nicotinamide adenine dinucleotide => proton + Nicotinamide adenine dinucleotide - reduced + sirohydrochlorin  (cytosol)
   Genes: 315749.4.1179_2.peg or 315749.4.1181_1.peg or 315749.4.206_1.peg or 315749.4.208_2.peg

9. sirohydrochlorin ferrochelatase, EC 2.1.1.107, 1.3.1.76, 4.99.1.4
   Fe2+ + sirohydrochlorin => 3 proton + Siroheme  (cytosol)

10. Oxygen Independent coproporphyrinogen-III oxidase, EC 1.3.99.22
   2 S-Adenosyl-L-methionine + Coproporphyrinogen III => 2 Carbon dioxide + 2 5-Deoxyadenosine + 2 L-methionine + Protoporphyrinogen IX  (cytosol)
   Genes: BCER98_RS04005

11. cob(I)yrinic acid a,c-diamide adenosyltransferase, EC 2.5.1.17
   ATP + Cob(I)yrinate a,c diamide + proton => Adenosyl cobyrinate diamide + triphosphate(5-)  (cytosol)
   Genes: 315749.4.1234_31.peg

12. alpha-ribazole 5-phosphate phosphatase, EC 3.1.3.-
   N1-(5-Phospho-alpha-D-ribosyl)-5,6-dimethylbenzimidazole + Water => hydrogenphosphate + N1-(alpha-D-ribosyl)-5,6-dimethylbenzimidazole  (cytosol)